Organism: Carica papaya
Source: MapMan bin assignment (PLAZA 5.0)

Genes assigned to this bin (4):
Cpa.g.sc30.11, Cpa.g.sc30.16, Cpa.g.sc30.12, Cpa.g.sc30.10

MapMan bin: Protein biosynthesis > ribosome biogenesis > large ribosomal subunit (LSU) > LSU processome > pre-60S ribosomal subunit nuclear export > ATP-dependent export factor (MDN1)
Identifier: 17.1.2.2.2.4
Parent bin: Protein biosynthesis > ribosome biogenesis > large ribosomal subunit (LSU) > LSU processome > pre-60S ribosomal subunit nuclear export
